Pyridoxal phosphate biosynthesis in Streptococcus agalactiae 2603VR

Genome GCF_000007265.1 (Bacilli); 1 of 8 orthologous groups present.

- PdxB, 4-phosphoerythronate dehydrogenase (COG1052; EC 1.1.1.290): SAG_RS06260 (WP_000770070.1, 330 aa), SAG_RS11600 (WP_000358398.1, 318 aa)
Not found in this genome: dxs (COG1154), pdxA (COG1995), pdxJ (COG0854), pdxK (COG2240), pdxH (COG0259), SNZ1 (COG0214), SNZ2 (COG0311)
